Organism: Gloeocapsa PCC 7428, genome GCF_000317555.1 (Cyanobacteriota); 13 of 14 orthologous groups of one pathway present.

- GlnS, Glutamyl-tRNA synthetase (COG0008; EC 6.1.1.17): GLO7428_RS11570 (WP_015188729.1, 482 aa)
- HemA, Glutamyl-tRNA reductase (COG0373; EC 1.2.1.70): GLO7428_RS15915 (WP_015189599.1, 428 aa)
- HemL, Glutamate-1-semialdehyde aminotransferase (COG0001; EC 5.4.3.8): GLO7428_RS03790 (WP_196797533.1, 433 aa), GLO7428_RS08735 (WP_015188205.1, 464 aa), GLO7428_RS23970 (WP_015191177.1, 495 aa)
- HemB, Delta-aminolevulinic acid dehydratase (porphobilinogen synthase) (COG0113; EC 4.2.1.24): GLO7428_RS12610 (WP_015188939.1, 326 aa), GLO7428_RS14945 (WP_015189404.1, 339 aa)
- HemC, Porphobilinogen deaminase (COG0181; EC 2.5.1.61): GLO7428_RS04920 (WP_015187458.1, 326 aa)
- HemD, Uroporphyrinogen-III synthase (COG1587; EC 4.2.1.75): GLO7428_RS23340 (WP_015191054.1, 526 aa)
- HemE, Uroporphyrinogen-III decarboxylase (COG0407; EC 4.1.1.37): GLO7428_RS02830 (WP_015187045.1, 359 aa)
- HemF, Coproporphyrinogen III oxidase, oxygen-dependent (COG0408; EC 1.3.3.3): GLO7428_RS15870 (WP_015189590.1, 342 aa)
- HemN, Coproporphyrinogen III oxidase, SAM-dependent (COG0635; EC 1.3.98.3): GLO7428_RS12075 (WP_196797590.1, 398 aa)
- FldA, Protoporphyrinogen IX dehydrogenase (menaquionone) (COG0716; EC 1.3.5.3): GLO7428_RS22520 (WP_015190895.1, 169 aa), GLO7428_RS24070 (WP_015191194.1, 168 aa), GLO7428_RS24660 (WP_015328522.1, 171 aa)
- HemY, Protoporphyrinogen IX oxidase (COG1232; EC 1.3.3.4): GLO7428_RS18225 (WP_015190045.1, 433 aa)
- HemJ, Protoporphyrinogen oxidase HemJ (COG1981; EC 1.3.99.-): GLO7428_RS19075 (WP_015190214.1, 188 aa)
- HemH, Protoheme ferro-lyase (ferrochelatase) (COG0276; EC 4.99.1.1): GLO7428_RS02565 (WP_015186994.1, 387 aa), GLO7428_RS17075 (WP_015189821.1, 376 aa)
Not found in this genome: CysG2 (COG1648)

Pathway or system: Heme biosynthesis.
